Propanoate metabolism - Leptotrichia hongkongensis
KEGG pathway lhg00640
Organism: Leptotrichia hongkongensis (Prokaryotes > Bacteria > Fusobacteriota > Leptotrichia)
Projected from a reference pathway through KEGG orthologs, so not all of it need apply to this organism.
Only part of this genome's gene assignments is listed here.
Class: Metabolism > Carbohydrate metabolism

[Reactions]
  Propanoyl phosphate <=> Propanoyl-CoA. Propanoyl-CoA + Orthophosphate <=> Propanoyl phosphate + CoA (R00921, EC 2.3.1.8). Catalysed by phosphate acetyltransferase: JMUB5056_0192; putative phosphotransacetylase: JMUB5056_0039.
  2-Oxobutanoate <=> Propanoyl-CoA. 2-Oxobutanoate + CoA <=> Propanoyl-CoA + Formate (R06987, EC 2.3.1.54). Catalysed by formate C-acetyltransferase: pflB (JMUB5056_1918).
  Enzyme N6-(dihydrolipoyl)lysine => Enzyme N6-(lipoyl)lysine. Enzyme N6-(dihydrolipoyl)lysine + NAD+ <=> Enzyme N6-(lipoyl)lysine + NADH + H+ (R07618, EC 1.8.1.4). Catalysed by dihydrolipoyl dehydrogenase: lpdA (JMUB5056_0304).
  Propanoate <=> Propanoyl phosphate. ATP + Propanoate <=> ADP + Propanoyl phosphate (R01353, EC 2.7.2.1). Catalysed by acetate kinase: JMUB5056_0193.
  Acetyl-CoA => Malonyl-CoA. ATP + Acetyl-CoA + HCO3- <=> ADP + Orthophosphate + Malonyl-CoA (R00742, EC 6.4.1.2). Catalysed by acetyl-CoA carboxylase, biotin carboxylase subunit: JMUB5056_1546, JMUB5056_1926; acetyl-CoA carboxylase carboxyl transferase subunit alpha: JMUB5056_1663; acetyl-CoA carboxylase carboxyl transferase subunit beta: JMUB5056_1664.
  Hydroxyacetone => Propane-1,2-diol. Propane-1,2-diol + NAD+ <=> Hydroxyacetone + NADH + H+ (R10717, EC 1.1.1.6). Catalysed by glycerol dehydrogenase: JMUB5056_0631.
  Propane-1,2-diol <=> (S)-Lactaldehyde. Propane-1,2-diol + NAD+ <=> (S)-Lactaldehyde + NADH + H+ (R02257, EC 1.1.1.77). Catalysed by lactaldehyde reductase: JMUB5056_1781.
  (S)-Lactaldehyde <=> Methylglyoxal. (S)-Lactaldehyde + NAD+ <=> Methylglyoxal + NADH + H+ (R10715, EC 1.1.1.6). Catalysed by glycerol dehydrogenase: JMUB5056_0631.
